2003188.3 (emmamglass/ProbioticsAndWomensHealth): One carbon pool by folate
Organism: Parolsenella catena
16 reactions and 12 genes.
The model file names no subsystems; reactions are grouped by the subsystem or pathway that their identifiers have in BiGG, VMH, KEGG or MetaCyc, so a group may be only a fragment of its pathway.
Gene identifiers with a prefix, such as pcat:Pcatena_06060, appear to be sequence matches in KEGG and can belong to other species.

1. 5-Formyltetrahydrofolate Cyclo-Ligase, EC 6.3.3.2
   5-Formyltetrahydrofolate + ATP => ADP + Phosphate + 5-10-Methenyltetrahydrofolate  (cytosol)
   Genes: pcat:Pcatena_06060

2. N2-Formyl-N1-(5-phospho-D-ribosyl)glycinamide formyltransferase, EC 2.1.2.2
   Tetrahydrofolate + N-Formyl-GAR + 2 H+ <=> 5-10-Methenyltetrahydrofolate + GAR + H2O  (cytosol)
   Genes: pcat:Pcatena_00290

3. Methenyltetrahydrofolate Cyclohydrolase, EC 3.5.4.9
   H+ + 10-Formyltetrahydrofolate <=> H2O + 5-10-Methenyltetrahydrofolate  (cytosol)
   Genes: pcat:Pcatena_06100

4. Methylenetetrahydrofolate Dehydrogenase (Nadp+), EC 1.5.1.5
   NADPH + 5-10-Methenyltetrahydrofolate <=> NADP + 5-10-Methylenetetrahydrofolate  (cytosol)
   Genes: pcat:Pcatena_06100

5. 5-Methyltetrahydrofolate:Nad+ Oxidoreductase, EC 1.5.1.20
   5-10-Methylenetetrahydrofolate + NADH + H+ <=> 5-Methyltetrahydrofolate + NAD  (cytosol)
   Genes: bbar:RHAL1_02630 or gpa:GPA_07170

6. 5,10-methylenetetrahydrofolate reductase (FADH)-(NADP), EC 1.5.1.20
   NADPH + H+ + 5-10-Methylenetetrahydrofolate <=> NADP + 5-Methyltetrahydrofolate  (cytosol)
   Genes: bbar:RHAL1_02630 or gpa:GPA_07170

7. 5-Formiminotetrahydrofolate ammonia-lyase (cyclizing), EC 4.3.1.4
   5-Formiminotetrahydrofolate + 2 H+ <=> NH3 + 5-10-Methenyltetrahydrofolate  (cytosol)
   Genes: ash:AL1_04570

8. 5-Formyltetrahydrofolate:L-glutamate N-formiminotransferase, EC 2.1.2.5
   L-Glutamate + 5-Formyltetrahydrofolate => N-Formyl-L-glutamate + H+ + Tetrahydrofolate  (cytosol)
   Genes: ash:AL1_04570

9. Formate--Tetrahydrofolate Ligase, EC 6.3.4.3
   Formate + ATP + Tetrahydrofolate <=> ADP + Phosphate + 10-Formyltetrahydrofolate  (cytosol)
   Genes: pcat:Pcatena_06080

10. 10-Formyltetrahydrofolate:L-methionyl-tRNA N-formyltransferase, EC 2.1.2.9
   L-Methionyl-tRNA + 10-Formyltetrahydrofolate <=> N-Formylmethionyl-tRNA + H+ + Tetrahydrofolate  (cytosol)
   Genes: esi:Exig_1926 or thep:DYI95_004580 or pcat:Pcatena_09190 or exm:U719_10860

11. 5,6,7,8-Tetrahydrofolate:Nadp+ Oxidoreductase, EC 1.5.1.3
   Folate + 2 NADPH + 2 H+ <=> 2 NADP + Tetrahydrofolate  (cytosol)
   Genes: pcat:Pcatena_09680

12. 5,6,7,8-tetrahydrofolate:NADP+ oxidoreductase, EC 1.5.1.3
   NADP + Tetrahydrofolate <=> NADPH + H+ + Dihydrofolate  (cytosol)
   Genes: pcat:Pcatena_09680

13. Dihydrofolate:NAD+ oxidoreductase, EC 1.5.1.3
   NAD + Dihydrofolate <=> NADH + H+ + Folate  (cytosol)
   Genes: pcat:Pcatena_09680

14. 5,6,7,8-Tetrahydrofolate:NAD+ oxidoreductase, EC 1.5.1.3
   2 NAD + Tetrahydrofolate <=> 2 NADH + 2 H+ + Folate  (cytosol)
   Genes: pcat:Pcatena_09680

15. Dihydrofolate:NADP+ oxidoreductase, EC 1.5.1.3
   NADP + Dihydrofolate <=> NADPH + H+ + Folate  (cytosol)
   Genes: pcat:Pcatena_09680

16. 5,6,7,8-Tetrahydrofolate:NAD+ oxidoreductase, EC 1.5.1.3
   NADH + H+ + Dihydrofolate <=> NAD + Tetrahydrofolate  (cytosol)
   Genes: pcat:Pcatena_09680

Genes: bbar:RHAL1_02630, gpa:GPA_07170, pcat:Pcatena_00290, pcat:Pcatena_06080, esi:Exig_1926, thep:DYI95_004580, pcat:Pcatena_09190, exm:U719_10860, pcat:Pcatena_09680, pcat:Pcatena_06060, pcat:Pcatena_06100, ash:AL1_04570